MapMan bin: Nucleotide metabolism > purines > GMP biosynthesis
Species: Lonicera japonica
Database: MapMan bin assignment (PLAZA 5.0)
Identifier: 6.1.2
Parent bin: Nucleotide metabolism > purines
Child terms with annotated genes: Nucleotide metabolism > purines > GMP biosynthesis > AMP deaminase activities (5); Nucleotide metabolism > purines > GMP biosynthesis > IMP dehydrogenase (IMPDH) (1); Nucleotide metabolism > purines > GMP biosynthesis > GMP synthetase (GMPS) (3)

Nucleotide metabolism > purines > GMP biosynthesis > AMP deaminase activities (5):
- Lj1C1227G9
- Lj2A72G40
- Lj3A1043G72
- Lj3A1043G73
- Lj3A950G35

Nucleotide metabolism > purines > GMP biosynthesis > IMP dehydrogenase (IMPDH) (1):
Lj3C543G2

Nucleotide metabolism > purines > GMP biosynthesis > GMP synthetase (GMPS) (3):
- Lj2A0T39
- Lj2A185G23
- Lj8A221T67
